# Streptomycin biosynthesis - Sellimonas catena
KEGG pathway scaz00521
Organism: Sellimonas catena (Prokaryotes > Bacteria > Clostridia > Sellimonas)
The steps and any description are KEGG's general ones. This genome's genes are matched to them by orthology.
Only part of this genome's gene assignments is listed here.
Class: Metabolism > Biosynthesis of other secondary metabolites

dTDP-L-Rha biosynthesis, Glc-1P => dTDP-L-Rha (module M00793, complete in this genome):
1) D-Glucose 1-phosphate => dTDP-glucose. dTTP + D-Glucose 1-phosphate <=> Diphosphate + dTDP-glucose (R02328, EC 2.7.7.24). Catalysed by glucose-1-phosphate thymidylyltransferase: rfbA (ACI3DN_12640).
2) dTDP-glucose => dTDP-4-oxo-6-deoxy-D-glucose. dTDP-glucose <=> dTDP-4-oxo-6-deoxy-D-glucose + H2O (R06513, EC 4.2.1.46). Catalysed by dTDP-glucose 4,6-dehydratase: rfbB (ACI3DN_12635).
3) dTDP-4-oxo-6-deoxy-D-glucose <=> dTDP-4-dehydro-beta-L-rhamnose (R06514, EC 5.1.3.13). Catalysed by dTDP-4-dehydrorhamnose 3,5-epimerase: rfbC (ACI3DN_12625).
4) dTDP-4-dehydro-beta-L-rhamnose => dTDP-L-rhamnose. Reaction R02777.

Further reactions:
  1D-myo-Inositol 3-phosphate => myo-Inositol. 1D-myo-Inositol 3-phosphate + H2O <=> myo-Inositol + Orthophosphate (R01187, EC 3.1.3.25). Catalysed by myo-inositol-1(or 4)-monophosphatase: ACI3DN_07845.

Modules complete in this genome:
  dTDP-L-Rha biosynthesis, Glc-1P => dTDP-L-Rha (M00793)
